Organism: Simiduia agarivorans SA1 = DSM 21679. Proteins placed by automatic annotation (unreviewed entries).

Member: UDP-N-acetylglucosamine diphosphorylase (EC 2.7.7.23); glucosamine-1-phosphate N-acetyltransferase (EC 2.3.1.157). Genes: glmU (M5M_12550, K4KKZ4)
  N-acetyl-alpha-D-glucosamine 1-phosphate + UTP + H(+) = UDP-N-acetyl-alpha-D-glucosamine + diphosphate [RHEA:13509]
  alpha-D-glucosamine 1-phosphate + acetyl-CoA = N-acetyl-alpha-D-glucosamine 1-phosphate + CoA + H(+) [RHEA:13725]
Member: UDP-3-O-(3-hydroxymyristoyl)glucosamine N-acyltransferase (EC 2.3.1.191). Genes: lpxD (M5M_05275, K4KJ94)
  a UDP-3-O-[(3R)-3-hydroxyacyl]-alpha-D-glucosamine + a (3R)-hydroxyacyl-[ACP] = a UDP-2-N,3-O-bis[(3R)-3-hydroxyacyl]-alpha-D-glucosamine + holo-[ACP] + H(+) [RHEA:53836]
Member: lipid-A-disaccharide synthase (EC 2.4.1.182). Genes: lpxB (M5M_05215, K4KJR6)
  a lipid X + a UDP-2-N,3-O-bis[(3R)-3-hydroxyacyl]-alpha-D-glucosamine = a lipid A disaccharide + UDP + H(+) [RHEA:67828]

Pathway: LPS lipid A biosynthesis (bacterial outer membrane biogenesis) in Simiduia agarivorans SA1 = DSM 21679.
